One subsystem of Gut microbiome atlas model msp_0102, a genome-scale metabolic model of unclassified Bacteroides (metagenomic species pangenome msp_0102): 9 reactions.
The model file names no subsystems; reactions are grouped by the subsystem or pathway that their identifiers have in BiGG, VMH, KEGG or MetaCyc, so a group may be only a fragment of its pathway.

1. butyraldehyde:NAD+ oxidoreductase (CoA-acetylating), EC 1.2.1.10, 1.2.1.57
   NAD + CoA + Butanal → NADH + H+ + Butyryl-CoA  (cytosol)

2. Butanoyl-CoA:orthophosphate butanoyltransferase, EC 2.3.1.19
   Phosphate + H+ + Butyryl-CoA ⇌ CoA + Butanoylphosphate  (cytosol)

3. ATP:butyrate 1-phosphotransferase, EC 2.7.2.7
   ADP + Butanoylphosphate → ATP + H+ + Butyrate  (cytosol)

4. 4-Hydroxybutanoate:NAD+ oxidoreductase, EC 1.1.1.61
   NADH + H+ + 4-Oxobutanoate → NAD + 4-Hydroxybutanoate  (cytosol)

5. acetyl-CoA: 4-hydroxybutanoate CoA transferase, EC 2.8.3.-
   Acetyl-CoA + 4-Hydroxybutanoate ⇌ Acetate + 4-Hydroxybutyryl-CoA  (cytosol)

6. 4-hydroxybutyryl-CoA dehydratase, EC 4.2.1.120
   4-Hydroxybutyryl-CoA ⇌ H2O + 3-Butenoyl-CoA  (cytosol)

7. Vinylacetyl-CoA delta3-delta2-isomerase, EC 5.3.3.3
   3-Butenoyl-CoA ⇌ Crotonyl-CoA  (cytosol)

8. (R,R)-Butane-2,3-diol:NAD+ oxidoreductase, EC 1.1.1.4
   NAD + BDOH ⇌ NADH + H+ + ACTN  (cytosol)

9. (S,S)-Butane-2,3-diol:NAD+ oxidoreductase, EC 1.1.1.76
   NADH + H+ + ACTN → NAD + (S,S)-2,3-Butanediol  (cytosol)

Subsystem: Butanoate metabolism